Lipoteichoic acid biosynthesis in Clostridium puniceum

Class: Cell wall biogenesis. Proteins placed by automatic annotation (unreviewed entries).

Member: D-alanine--[D-alanyl-carrier protein] ligase (EC 6.2.1.54). Genes: dltA (CLPUN_14630, A0A1S8TQB7)
  holo-[D-alanyl-carrier protein] + D-alanine + ATP = D-alanyl-[D-alanyl-carrier protein] + AMP + diphosphate [RHEA:55132]
Other members. Genes: patA_8 (CLPUN_39280, A0A1S8T9C1), CLPUN_39290 (A0A1S8T9W0), CLPUN_19990 (A0A1S8TK37), patA_5 (CLPUN_20010, A0A1S8TKL2), CLPUN_14610 (A0A1S8TPU8), patA_3 (CLPUN_14640, A0A1S8TPV2), dltC (CLPUN_14650, A0A1S8TQ68)
